AGORA2 Lactobacillus rhamnosus ERR2221226: Nucleotide interconversion
Organism: Lactobacillus rhamnosus ERR2221226
55 reactions and 27 genes.
Reactions are grouped by the subsystem they have in other AGORA2 strains.

- 2,3-cyclic UMP(1-) + Water → 3-UMP(2-) + proton in the cytoplasm. 2,3-Cyclic UMP 3-nucleotidohydrolase (EC 3.1.4.16), encoded by ERR2221226.contigs.RAST.CDS.2796.
- 2,3-Cyclic CMP + Water → 3-cmp + proton in the cytoplasm. 2,3-Cyclic CMP 3-nucleotidohydrolase (EC 3.1.4.16), encoded by ERR2221226.contigs.RAST.CDS.2796.
- 2,3-Cyclic AMP + Water → 3-AMP(2-) + proton in the cytoplasm. 2,3-Cyclic AMP 3-nucleotidohydrolase (EC 3.1.4.16), encoded by ERR2221226.contigs.RAST.CDS.2796.
- 2,3-Cyclic GMP + Water → 3-GMP + proton in the cytoplasm. 2,3-Cyclic GMP 3-nucleotidohydrolase (EC 3.1.4.16), encoded by ERR2221226.contigs.RAST.CDS.2796.
- AMP + ATP ⇌ 2 ADP in the cytoplasm. Adenylate Kinase (EC 2.7.4.3), encoded by ERR2221226.contigs.RAST.CDS.488.
- AMP + triphosphate(5-) ⇌ ADP + Diphosphate in the cytoplasm. adenylate kinase (Inorganic triphosphate) (EC 2.7.4.3), encoded by ERR2221226.contigs.RAST.CDS.488.
- ATP → 3,5-cyclic AMP(1-) + Diphosphate in the cytoplasm. Adenylate Cyclase (EC 4.6.1.1), encoded by ERR2221226.contigs.RAST.CDS.1075 or ERR2221226.contigs.RAST.CDS.1075.
- ADPribose + Water → AMP + 2 proton + alpha-D-Ribose 5-phosphate in the cytoplasm. ADPribose Diphosphatase (EC 3.6.1.13), encoded by ERR2221226.contigs.RAST.CDS.2727 or ERR2221226.contigs.RAST.CDS.2875.
- Water + adenosine 3,5-bismonophosphate(4-) → AMP + hydrogenphosphate in the cytoplasm. 3, 5-Bisphosphate Nucleotidase (EC 3.1.3.7, 3.1.3.97), no gene assigned.
- ATP + Cytidine → ADP + CMP + proton in the cytoplasm. ATPcytidine 5-Phosphotransferase (EC 2.7.1.213, 2.7.1.48), encoded by ERR2221226.contigs.RAST.CDS.2025.
- Cytidine + GTP → CMP + GDP + proton in the cytoplasm. cytidine kinase (GTP) (EC 2.7.1.213, 2.7.1.48), encoded by ERR2221226.contigs.RAST.CDS.2025.
- ATP + CMP ⇌ ADP + CDP in the cytoplasm. Cytidylate Kinase (CMP) (EC 2.7.4.14, 2.7.4.25), encoded by ERR2221226.contigs.RAST.CDS.2814.
- ATP + CDP ⇌ ADP + CTP in the cytoplasm. Nucleoside-Diphosphate Kinase (ATP:CDP) (EC 2.7.4.6), encoded by ERR2221226.contigs.RAST.CDS.209.
- CTP + Reduced thioredoxin → dCTP + Water + Oxidized thioredoxin in the cytoplasm. ribonucleoside-triphosphate reductase (CTP) (EC 1.17.4.2), encoded by ERR2221226.contigs.RAST.CDS.1182.
- ATP + dCDP ⇌ ADP + dCTP in the cytoplasm. Nucleoside-Diphosphate Kinase (ATP:dCDP) (EC 2.7.4.6), encoded by ERR2221226.contigs.RAST.CDS.209.
- CDP + Reduced thioredoxin → dCDP + Water + Oxidized thioredoxin in the cytoplasm. Ribonucleoside-Diphosphate Reductase (CDP) (EC 1.17.4.1), encoded by ERR2221226.contigs.RAST.CDS.2903 and ERR2221226.contigs.RAST.CDS.219 and ERR2221226.contigs.RAST.CDS.2904.
- ATP + dCMP ⇌ ADP + dCDP in the cytoplasm. Cytidylate Kinase (dCMP) (EC 2.7.4.13, 2.7.4.14, 2.7.4.25), encoded by ERR2221226.contigs.RAST.CDS.2814.
- 2-deoxyadenosine + Water + proton → Deoxyinosine + Ammonium in the cytoplasm. Deoxyadenosine Deaminase (EC 3.5.4.4), encoded by ERR2221226.contigs.RAST.CDS.392.
- ATP + 2-deoxyadenosine → ADP + dAMP(2-) + proton in the cytoplasm. Deoxyadenosine Kinase (EC 2.7.1.145, 2.7.1.74, 2.7.1.76), encoded by ERR2221226.contigs.RAST.CDS.2652 and ERR2221226.contigs.RAST.CDS.2652.
- ATP + dAMP(2-) ⇌ ADP + dADP in the cytoplasm. ATP:AMP Phosphotransferase Ec:2.7.4.11, encoded by ERR2221226.contigs.RAST.CDS.488.
- dATP + GMP ⇌ dADP + GDP in the cytoplasm. guanylate kinase (GMPdATP) (EC 2.7.4.8), encoded by ERR2221226.contigs.RAST.CDS.2064 or ERR2221226.contigs.RAST.CDS.1401.
- ATP + dADP ⇌ ADP + dATP in the cytoplasm. Nucleoside-Diphosphate Kinase (ATP:dADP) (EC 2.7.4.6), encoded by ERR2221226.contigs.RAST.CDS.209.
- ATP + Deoxyuridine → ADP + dUMP + proton in the cytoplasm. Deoxyuridine Kinase (ATP:Deoxyuridine) (EC 2.7.1.145, 2.7.1.21), encoded by ERR2221226.contigs.RAST.CDS.2596.
- dUMP + 5,10-Methylenetetrahydrofolate → 7,8-Dihydrofolate + dTMP in the cytoplasm. Thymidylate Synthase (EC 2.1.1.45), encoded by ERR2221226.contigs.RAST.CDS.2823.
- ATP + dTMP → ADP + dTDP in the cytoplasm. DTMP Kinase (EC 2.7.4.12, 2.7.4.13, 2.7.4.9), encoded by ERR2221226.contigs.RAST.CDS.445.
- ATP + dTDP ⇌ ADP + dTTP in the cytoplasm. Nucleoside-Diphosphate Kinase (ATP:dTDP) (EC 2.7.4.6), encoded by ERR2221226.contigs.RAST.CDS.209.
- Deoxyuridine + hydrogenphosphate ⇌ 2-Deoxy-D-ribose 1-phosphate + uracil in the cytoplasm. Deoxyuridine Phosphorylase (EC 2.4.2.1, 2.4.2.2, 2.4.2.3, 2.4.2.4), encoded by ERR2221226.contigs.RAST.CDS.1555 or ERR2221226.contigs.RAST.CDS.391.
- Guanosine + Water → Guanine + D-ribose in the cytoplasm. Guanosine ribohydrolase (EC 3.2.2.1), encoded by ERR2221226.contigs.RAST.CDS.1647.
- Water + Inosine → Hypoxanthine + D-ribose in the cytoplasm. Inosine hydrolase (EC 3.2.2.8), encoded by ERR2221226.contigs.RAST.CDS.1647.
- ATP + GDP ⇌ ADP + GTP in the cytoplasm. Nucleoside-Diphosphate Kinase (ATP:GDP) (EC 2.7.4.6), encoded by ERR2221226.contigs.RAST.CDS.209.
- ATP + UDP ⇌ ADP + UTP in the cytoplasm. Nucleoside-Diphosphate Kinase (ATP:UDP) (EC 2.7.4.6), encoded by ERR2221226.contigs.RAST.CDS.209.
- ATP + Ammonium + UTP → ADP + CTP + 2 proton + hydrogenphosphate in the cytoplasm. CTP Synthase (NH3) (EC 6.3.4.2), encoded by ERR2221226.contigs.RAST.CDS.2510.
- Cytidine + UTP → CMP + proton + UDP in the cytoplasm. UTPcytidine 5-phosphotransferase (EC 2.7.1.48), encoded by ERR2221226.contigs.RAST.CDS.2025.
- Reduced thioredoxin + UTP → dUTP + Water + Oxidized thioredoxin in the cytoplasm. ribonucleoside-triphosphate reductase (UTP) (EC 1.17.4.2), encoded by ERR2221226.contigs.RAST.CDS.1182.
- ATP + dUDP ⇌ ADP + dUTP in the cytoplasm. Nucleoside-Diphosphate Kinase (ATP:dUDP) (EC 2.7.4.6), encoded by ERR2221226.contigs.RAST.CDS.209.
- Adenosine + hydrogenphosphate ⇌ Adenine + alpha-D-Ribose 1-phosphate in the cytoplasm. Purine-Nucleoside Phosphorylase (Adenosine) (EC 2.4.2.1), encoded by ERR2221226.contigs.RAST.CDS.1555.
- hydrogenphosphate + xanthosine ⇌ alpha-D-Ribose 1-phosphate + Xanthine in the cytoplasm. Purine-Nucleoside Phosphorylase (Xanthosine) (EC 2.4.2.-, 2.4.2.1), encoded by ERR2221226.contigs.RAST.CDS.1555.
- ADP + Reduced thioredoxin → dADP + Water + Oxidized thioredoxin in the cytoplasm. Ribonucleoside-Diphosphate Reductase (ADP) (EC 1.17.4.1), encoded by ERR2221226.contigs.RAST.CDS.2904 and ERR2221226.contigs.RAST.CDS.219 and ERR2221226.contigs.RAST.CDS.2903.
- GDP + Reduced thioredoxin → dGDP + Water + Oxidized thioredoxin in the cytoplasm. Ribonucleoside-Diphosphate Reductase (GDP) (EC 1.17.4.1), encoded by ERR2221226.contigs.RAST.CDS.2903 and ERR2221226.contigs.RAST.CDS.2904 and ERR2221226.contigs.RAST.CDS.219.
- ATP + dGMP ⇌ ADP + dGDP in the cytoplasm. Deoxyguanylate Kinase (dGMP:ATP) (EC 2.7.4.12, 2.7.4.13, 2.7.4.8), encoded by ERR2221226.contigs.RAST.CDS.2064 or ERR2221226.contigs.RAST.CDS.1401.
- ATP + dGDP ⇌ ADP + dGTP in the cytoplasm. Nucleoside-Diphosphate Kinase (ATP:dGDP) (EC 2.7.4.6), encoded by ERR2221226.contigs.RAST.CDS.209.
- Reduced thioredoxin + UDP → dUDP + Water + Oxidized thioredoxin in the cytoplasm. Ribonucleoside-Diphosphate Reductase (UDP) (EC 1.17.4.1), encoded by ERR2221226.contigs.RAST.CDS.219 and ERR2221226.contigs.RAST.CDS.2904 and ERR2221226.contigs.RAST.CDS.2903.
- ATP + Reduced thioredoxin → dATP + Water + Oxidized thioredoxin in the cytoplasm. ribonucleoside-triphosphate reductase (ATP) (EC 1.17.4.2), encoded by ERR2221226.contigs.RAST.CDS.1182.
- GTP + Reduced thioredoxin → dGTP + Water + Oxidized thioredoxin in the cytoplasm. ribonucleoside-triphosphate reductase (GTP) (EC 1.17.4.2), encoded by ERR2221226.contigs.RAST.CDS.1182.
- ATP + Thymidine → ADP + dTMP + proton in the cytoplasm. Thymidine Kinase (ATP:Thymidine) (EC 2.7.1.145, 2.7.1.21), encoded by ERR2221226.contigs.RAST.CDS.2596.
- ATP + UMP → ADP + UDP in the cytoplasm. uridylate kinase (UMP) (EC 2.7.4.22), no gene assigned.
- Water + xanthosine → D-ribose + Xanthine in the cytoplasm. Xanthosine hydrolase (EC 3.2.2.8), encoded by ERR2221226.contigs.RAST.CDS.1647.
- ATP + Deoxyguanosine → ADP + dGMP + proton in the cytoplasm. ATP:Deoxyguanosine 5-Phosphotransferase (EC 2.7.1.113), encoded by ERR2221226.contigs.RAST.CDS.2652 and ERR2221226.contigs.RAST.CDS.2652.
- L-aspartate + GTP + IMP → N6-(1,2-Dicarboxyethyl)-AMP + GDP + 2 proton + hydrogenphosphate in the cytoplasm. Adenylosuccinate Synthase (EC 6.3.4.4), encoded by ERR2221226.contigs.RAST.CDS.1173.
- Cytidine + ITP(3-) → CMP + proton + IDP(3-) in the cytoplasm. ITPcytidine 5-phosphotransferase (EC 2.7.4.14), encoded by ERR2221226.contigs.RAST.CDS.2814.
- ATP + IDP(3-) ⇌ ADP + ITP(3-) in the cytoplasm. Nucleoside-Diphosphate Kinase (ATP:IDP) (EC 2.7.4.6), encoded by ERR2221226.contigs.RAST.CDS.209.
- ATP + GMP ⇌ ADP + GDP in the cytoplasm. Guanylate Kinase (GMP:ATP) (EC 2.7.4.8), encoded by ERR2221226.contigs.RAST.CDS.2064 or ERR2221226.contigs.RAST.CDS.1401.
- GMP + 2 proton + Nicotinamide adenine dinucleotide phosphate - reduced → IMP + Nicotinamide adenine dinucleotide phosphate + Ammonium in the cytoplasm. GMP Reductase (EC 1.7.1.7), encoded by ERR2221226.contigs.RAST.CDS.1065.
- Water + IMP + Nicotinamide adenine dinucleotide → proton + Nicotinamide adenine dinucleotide - reduced + Xanthosine 5-phosphate in the cytoplasm. IMP Dehydrogenase (EC 1.1.1.205), encoded by ERR2221226.contigs.RAST.CDS.1282.
- ATP + L-glutamine + Water + Xanthosine 5-phosphate → AMP + L-glutamate + GMP + 2 proton + Diphosphate in the cytoplasm. GMP Synthase (EC 6.3.5.2), encoded by ERR2221226.contigs.RAST.CDS.407.

Genes: ERR2221226.contigs.RAST.CDS.2796, ERR2221226.contigs.RAST.CDS.488, ERR2221226.contigs.RAST.CDS.1075, ERR2221226.contigs.RAST.CDS.2727, ERR2221226.contigs.RAST.CDS.2875, ERR2221226.contigs.RAST.CDS.1173, ERR2221226.contigs.RAST.CDS.2510, ERR2221226.contigs.RAST.CDS.2025, ERR2221226.contigs.RAST.CDS.2814, ERR2221226.contigs.RAST.CDS.392, ERR2221226.contigs.RAST.CDS.2652, ERR2221226.contigs.RAST.CDS.2064, ERR2221226.contigs.RAST.CDS.1401, ERR2221226.contigs.RAST.CDS.445, ERR2221226.contigs.RAST.CDS.2596, ERR2221226.contigs.RAST.CDS.1555, ERR2221226.contigs.RAST.CDS.391, ERR2221226.contigs.RAST.CDS.1065, ERR2221226.contigs.RAST.CDS.407, ERR2221226.contigs.RAST.CDS.1647, ERR2221226.contigs.RAST.CDS.1282, ERR2221226.contigs.RAST.CDS.209, ERR2221226.contigs.RAST.CDS.2904, ERR2221226.contigs.RAST.CDS.219, ERR2221226.contigs.RAST.CDS.2903, ERR2221226.contigs.RAST.CDS.1182, ERR2221226.contigs.RAST.CDS.2823